One subsystem of 272917.10 (emmamglass/ProbioticsAndWomensHealth), a genome-scale metabolic model of Planococcus chinensis: 9 reactions and 9 genes.
The model file names no subsystems; reactions are grouped by the subsystem or pathway that their identifiers have in BiGG, VMH, KEGG or MetaCyc, so a group may be only a fragment of its pathway.
Gene identifiers with a prefix, such as vne:CFK40_08215, appear to be sequence matches in KEGG and can belong to other species.

1. S-adenosylmethioninamine:cadaverine 3-aminopropyltransferase, EC 2.5.1.16
   Cadaverine + S-Adenosylmethioninamine ⇌ Aminopropylcadaverine + H+ + 5-Methylthioadenosine  (cytosol)
   Genes: vne:CFK40_08215 or pln:Plano_2447

2. Isocitrate Dehydrogenase (Nadp+), EC 1.1.1.42
   NADP + Isocitrate → NADPH + CO2 + 2-Oxoglutarate  (cytosol)
   Genes: pgq:FK545_14945

3. GLUTATHIONE PEROXIDASE 6, EC 1.11.1.9
   H2O2 + 2 GSH → 2 H2O + Oxidized glutathione  (cytosol)
   Genes: pgq:FK545_06405

4. (5-Glutamyl)-peptide:amino-acid 5-glutamyltransferase, EC 2.3.2.2
   R-S-Glutathione + H2O ⇌ R-S-Cysteinylglycine + L-Glutamate  (cytosol)
   Genes: phc:BBI08_10025

5. Gamma-Glutamylcysteine Synthetase, EC 6.3.2.2
   ATP + L-Glutamate + L-Cysteine → gamma-Glutamylcysteine + ADP + Phosphate + H+  (cytosol)
   Genes: fre:Franean1_2292

6. Glutathione Gamma-Glutamylaminopeptidase, EC 2.3.2.2, 3.4.19.13
   H2O + GSH ⇌ L-Glutamate + Cys-Gly  (cytosol)
   Genes: phc:BBI08_10025

7. L-cysteinylglycine dipeptidase, EC 3.4.11.1, 3.4.11.2, 3.4.11.23
   Cys-Gly + H2O ⇌ L-Cysteine + Glycine  (cytosol)
   Genes: nit:NAL212_2064 or play:DNR44_014795 or asul:DFR86_01440

8. Cytosol Aminopeptidase, EC 3.4.11.1, 3.4.11.2, 3.4.11.23
   R-S-Cysteinylglycine + H2O ⇌ R-S-Alanine + Glycine  (cytosol)
   Genes: nit:NAL212_2064 or play:DNR44_014795 or asul:DFR86_01440

9. Glutathione:L-Amino-Acid 5-Glutamyltransferase, EC 2.3.2.2
   L-Amino acid + GSH ⇌ (5-L-Glutamyl)-L-amino acid + Cys-Gly  (cytosol)
   Genes: phc:BBI08_10025

Subsystem: Glutathione metabolism